EMBL GEMs Chlorogloeopsis fritschii PCC 6912: Citric Acid Cycle
Organism: Chlorogloeopsis fritschii PCC 6912
5 reactions and 7 genes.
The model file names no subsystems; reactions are grouped by the subsystem or pathway that their identifiers have in BiGG, VMH, KEGG or MetaCyc, so a group may be only a fragment of its pathway.

1. Malate dehydrogenase (MDH), EC 1.1.1.37
   L-Malate + NAD+ ⇌ H+ + NADH + Oxaloacetate  (cytosol)
   Genes: WP_016875729.1 or WP_016878436.1

2. Citrate synthase (CS), EC 2.3.3.3
   Acetyl-CoA + H2O + Oxaloacetate → Citrate + CoA + H+  (cytosol)
   Genes: WP_016879751.1

3. Aconitase (ACONT), EC 4.2.1.3
   Citrate ⇌ Isocitrate  (cytosol)
   Genes: WP_016873221.1

4. Isocitrate dehydrogenase (NADP) (ICDHyr), EC 1.1.1.42
   Isocitrate + NADP+ ⇌ 2-Oxoglutarate + CO2 + NADPH  (cytosol)
   Genes: WP_016875275.1

5. Succinyl-CoA synthetase (ADP-forming) (SUCOAS), EC 6.2.1.5
   ATP + CoA + Succinate ⇌ ADP + Phosphate + Succinyl-CoA  (cytosol)
   Genes: WP_016874951.1 and WP_016874952.1

Genes: WP_016873221.1, WP_016879751.1, WP_016875275.1, WP_016875729.1, WP_016878436.1, WP_016874951.1, WP_016874952.1